Organism: Chryseobacterium carnipullorum. Proteins placed by automatic annotation (unreviewed entries).

Sub-pathway: 2-dehydro-3-deoxy-D-gluconate from pectin
Step 1 of 5: pectinesterase (EC 3.1.1.11). Genes: EG346_14265 (A0A376DR21), EG346_14225 (A0A3G6NJV8)
  [(1->4)-alpha-D-galacturonosyl methyl ester](n) + n H2O = [(1->4)-alpha-D-galacturonosyl](n) + n methanol + n H(+) [RHEA:22380]
Step 4 of 5: 5-dehydro-4-deoxy-D-glucuronate isomerase (EC 5.3.1.17). Genes: kduI (EG346_14285, A0A376DR23)
  5-dehydro-4-deoxy-D-glucuronate = 3-deoxy-D-glycero-2,5-hexodiulosonate [RHEA:23896]

Pathway: pectin degradation (glycan metabolism) in Chryseobacterium carnipullorum.
